Organism: Nostoc minutum NIES-26. Proteins placed by automatic annotation (unreviewed entries).

Member: tRNA (guanine(46)-N(7))-methyltransferase (EC 2.1.1.33). Genes: trmB (A6770_19790, A0A367R7K1)
  guanosine(46) in tRNA + S-adenosyl-L-methionine = N(7)-methylguanosine(46) in tRNA + S-adenosyl-L-homocysteine [RHEA:42708]

Pathway: N(7)-methylguanine-tRNA biosynthesis (trna modification) in Nostoc minutum NIES-26.
